One subsystem of EMBL GEMs Labrenzia alexandrii DFL 11, a genome-scale metabolic model of Labrenzia alexandrii DFL 11: 5 reactions and 4 genes.
The model file names no subsystems; reactions are grouped by the subsystem or pathway that their identifiers have in BiGG, VMH, KEGG or MetaCyc, so a group may be only a fragment of its pathway.

1. Nicotinate-mononucleotide adenylyltransferase, EC 6.3.5.1
   ATP + Deamino-NAD+ + L-Glutamine + H2O → AMP + L-Glutamate + H+ + NAD+ + Diphosphate  (cytosol)
   Genes: WP_008194633.1

2. Nicotinamide ribonucleotide phosphohydrolase, EC 3.1.3.5
   H2O + NMN → Phosphate + N Ribosylnicotinamide C11H15N2O5  (cytosol)
   Genes: WP_008193162.1 or WP_008194011.1

3. Purine nucleoside phosphorylase, EC 2.4.2.1
   Phosphate + N Ribosylnicotinamide C11H15N2O5 ⇌ H+ + Nicotinamide + Alpha-D-Ribose 1-phosphate  (cytosol)
   Genes: WP_008194546.1

4. Nucleotide phosphatase, EC 2.4.2.1
   H+ + Nicotinate + Alpha-D-Ribose 1-phosphate → Phosphate + Nicotinate D-ribonucleoside  (cytosol)

5. Nicotinate D-ribonucleotide synthase (ATP), EC 2.7.1.173
   ATP + Nicotinate D-ribonucleoside → ADP + H+ + Nicotinate D-ribonucleotide  (cytosol)
   Genes: WP_008193162.1 or WP_008194011.1

Genes: WP_008194633.1, WP_008193162.1, WP_008194011.1, WP_008194546.1

Subsystem: NAD Metabolism